Amino acid metabolism > biosynthesis > shikimate family > tryptophan > anthranilate synthase heterodimer
Cardamine hirsuta, MapMan bin assignment (PLAZA 5.0)

Identifier: 4.1.5.3.1
Parent bin: Amino acid metabolism > biosynthesis > shikimate family > tryptophan
Child terms with annotated genes: Amino acid metabolism > biosynthesis > shikimate family > tryptophan > anthranilate synthase heterodimer > subunit alpha (3); Amino acid metabolism > biosynthesis > shikimate family > tryptophan > anthranilate synthase heterodimer > subunit beta (1)

Amino acid metabolism > biosynthesis > shikimate family > tryptophan > anthranilate synthase heterodimer > subunit alpha (3):
- CARHR165970
- CARHR123030
- CARHR207540

Amino acid metabolism > biosynthesis > shikimate family > tryptophan > anthranilate synthase heterodimer > subunit beta (1):
- CARHR026340
